UDP-alpha-D-glucuronate biosynthesis in Maribacter aquivivus

Class: Nucleotide-sugar biosynthesis. Proteins placed by automatic annotation (unreviewed entries).

Sub-pathway: UDP-alpha-D-glucuronate from UDP-alpha-D-glucose
Step 1 of 1: UDP-glucose 6-dehydrogenase (EC 1.1.1.22). Genes: SAMN04488007_3335 (A0A1M6TRQ2)
  UDP-alpha-D-glucose + 2 NAD(+) + H2O = UDP-alpha-D-glucuronate + 2 NADH + 3 H(+) [RHEA:23596]
